A KEGG organism pathway
Organism: Ciconia boyciana (Oriental stork) (Eukaryotes > Animals > Birds > other Neoaves)
Projected from a reference pathway through KEGG orthologs, so not all of it need apply to this organism.
Only part of this genome's gene assignments is listed here.

[Reactions]
- Phenylpyruvate <=> L-Phenylalanine. L-Phenylalanine + 2-Oxoglutarate <=> Phenylpyruvate + L-Glutamate (R00694, EC 2.6.1.1, 2.6.1.5). Catalysed by tyrosine aminotransferase: 140656927; aspartate aminotransferase, cytoplasmic: GOT1 (140655375); aspartate aminotransferase, mitochondrial: GOT2 (140656710).
- 3-(4-Hydroxyphenyl)pyruvate <=> L-Tyrosine. L-Tyrosine + 2-Oxoglutarate <=> 3-(4-Hydroxyphenyl)pyruvate + L-Glutamate (R00734, EC 2.6.1.1, 2.6.1.5). Catalysed by tyrosine aminotransferase: 140656927; aspartate aminotransferase, cytoplasmic: GOT1; aspartate aminotransferase, mitochondrial: GOT2.
- L-Phenylalanine => Phenylpyruvate. L-Phenylalanine + H2O + Oxygen <=> Phenylpyruvate + Ammonia + Hydrogen peroxide (R00689, EC 1.4.3.2). Catalysed by L-amino-acid oxidase: IL4I1 (140644795).
- L-Phenylalanine => L-Tyrosine. Tetrahydrobiopterin + L-Phenylalanine + Oxygen <=> Dihydrobiopterin + L-Tyrosine + H2O (R01795, EC 1.14.16.1). Catalysed by phenylalanine-4-hydroxylase: PAH (140646069).
- L-Tyrosine => 3-(4-Hydroxyphenyl)pyruvate. L-Tyrosine + H2O + Oxygen <=> 3-(4-Hydroxyphenyl)pyruvate + Ammonia + Hydrogen peroxide (R00729, EC 1.4.3.2). Catalysed by L-amino-acid oxidase: IL4I1.

This pathway is Phenylalanine, tyrosine and tryptophan biosynthesis - Ciconia boyciana (Oriental stork).
KEGG pathway cboy00400
Class: Metabolism > Amino acid metabolism
